Pathway: Carbon fixation in photosynthetic organisms - Pseudomonas psychrophila
KEGG pathway ppsh00710
Organism: Pseudomonas psychrophila (Prokaryotes > Bacteria > other Gammaproteobacteria > Pseudomonas)
Derived from the reference map by orthology, which does not show that the pathway is active here.
Class: Metabolism > Energy metabolism

Reductive pentose phosphate cycle (Calvin cycle) (module M00165, partly present):
1. CO2 + D-Ribulose 1,5-bisphosphate => 3-Phospho-D-glycerate. Reaction R00024. No gene is listed for this step.
2. 3-Phospho-D-glycerate => 3-Phospho-D-glyceroyl phosphate. ATP + 3-Phospho-D-glycerate <=> ADP + 3-Phospho-D-glyceroyl phosphate (R01512, EC 2.7.2.3). Catalysed by phosphoglycerate kinase: G5J76_04635.
3. 3-Phospho-D-glyceroyl phosphate => D-Glyceraldehyde 3-phosphate. D-Glyceraldehyde 3-phosphate + Orthophosphate + NAD+ <=> 3-Phospho-D-glyceroyl phosphate + NADH + H+ (R01061, EC 1.2.1.12). Catalysed by glyceraldehyde 3-phosphate dehydrogenase (phosphorylating): G5J76_10470, gap (G5J76_21225).
4. D-Glyceraldehyde 3-phosphate <=> Glycerone phosphate (R01015, EC 5.3.1.1). Catalysed by triosephosphate isomerase (TIM): G5J76_23450.
5. D-Glyceraldehyde 3-phosphate + Glycerone phosphate => D-Fructose 1,6-bisphosphate. D-Fructose 1,6-bisphosphate <=> Glycerone phosphate + D-Glyceraldehyde 3-phosphate (R01068, EC 4.1.2.13). Catalysed by fructose-bisphosphate aldolase, class II: fba (G5J76_04645).
6. D-Fructose 1,6-bisphosphate => D-Fructose 6-phosphate. D-Fructose 1,6-bisphosphate + H2O <=> D-Fructose 6-phosphate + Orthophosphate (R00762, EC 3.1.3.11). Catalysed by fructose-1,6-bisphosphatase I: G5J76_01640.
7. D-Fructose 6-phosphate + D-Glyceraldehyde 3-phosphate <=> D-Erythrose 4-phosphate + D-Xylulose 5-phosphate (R01067, EC 2.2.1.1). Catalysed by transketolase: tkt (G5J76_04625).
8. D-Erythrose 4-phosphate + Glycerone phosphate => Sedoheptulose 1,7-bisphosphate. Sedoheptulose 1,7-bisphosphate <=> Glycerone phosphate + D-Erythrose 4-phosphate (R01829, EC 4.1.2.13). Catalysed by fructose-bisphosphate aldolase, class II: fba.
9. From the product of step 7: D-Erythrose 4-phosphate + D-Fructose 6-phosphate => Sedoheptulose 7-phosphate + D-Glyceraldehyde 3-phosphate. Sedoheptulose 7-phosphate + D-Glyceraldehyde 3-phosphate <=> D-Erythrose 4-phosphate + D-Fructose 6-phosphate (R08575, EC 2.2.1.2). Catalysed by transaldolase: tal (G5J76_12520).
10. From the product of step 8: Sedoheptulose 1,7-bisphosphate => Sedoheptulose 7-phosphate. Reaction R01845. No gene is listed for this step.
11. Sedoheptulose 7-phosphate + D-Glyceraldehyde 3-phosphate <=> D-Ribose 5-phosphate + D-Xylulose 5-phosphate (R01641, EC 2.2.1.1). Catalysed by transketolase: tkt.
12. D-Ribose 5-phosphate <=> D-Ribulose 5-phosphate (R01056, EC 5.3.1.6). Catalysed by ribose 5-phosphate isomerase A: rpiA (G5J76_04115).
13. From the product of step 11: D-Xylulose 5-phosphate => D-Ribulose 5-phosphate. D-Ribulose 5-phosphate <=> D-Xylulose 5-phosphate (R01529, EC 5.1.3.1). Catalysed by ribulose-phosphate 3-epimerase: rpe (G5J76_05255).
14. D-Ribulose 5-phosphate => D-Ribulose 1,5-bisphosphate. Reaction R01523. No gene is listed for this step.

C4-dicarboxylic acid cycle, phosphoenolpyruvate carboxykinase type (module M00170, partly present):
1. Phosphoenolpyruvate => Oxaloacetate. Orthophosphate + Oxaloacetate <=> H2O + Phosphoenolpyruvate + CO2 (R00345, EC 4.1.1.31). Catalysed by phosphoenolpyruvate carboxylase: ppc (G5J76_21790).
2. Oxaloacetate <=> L-Aspartate. Reaction R00355. No gene is listed for this step.
3. L-Aspartate <=> Oxaloacetate. Reaction R00355. No gene is listed for this step.
4. Oxaloacetate => Phosphoenolpyruvate. ATP + Oxaloacetate <=> ADP + Phosphoenolpyruvate + CO2 (R00341, EC 4.1.1.49). Catalysed by phosphoenolpyruvate carboxykinase (ATP): G5J76_01560.

Further reactions:
* (S)-Malate <=> Pyruvate + CO2. (S)-Malate + NADP+ <=> Pyruvate + CO2 + NADPH + H+ (R00216, EC 1.1.1.40). Catalysed by malate dehydrogenase (oxaloacetate-decarboxylating)(NADP+): G5J76_01355.
